UDP-N-acetyl-alpha-D-glucosamine biosynthesis in Hydrogenivirga caldilitoris

Class: Nucleotide-sugar biosynthesis. Proteins placed by automatic annotation (unreviewed entries).

Sub-pathway: UDP-N-acetyl-alpha-D-glucosamine from N-acetyl-alpha-D-glucosamine 1-phosphate
Step 1 of 1: UDP-N-acetylglucosamine diphosphorylase (EC 2.7.7.23); glucosamine-1-phosphate N-acetyltransferase (EC 2.3.1.157). Genes: glmU (BCF55_1431, A0A497XS75)
  N-acetyl-alpha-D-glucosamine 1-phosphate + UTP + H(+) = UDP-N-acetyl-alpha-D-glucosamine + diphosphate [RHEA:13509]
  alpha-D-glucosamine 1-phosphate + acetyl-CoA = N-acetyl-alpha-D-glucosamine 1-phosphate + CoA + H(+) [RHEA:13725]
